# Polyamine metabolism > putrescine biosynthesis > plastidial/nuclear pathway > arginine decarboxylase

Organism: Punica granatum
Source: MapMan bin assignment (PLAZA 5.0)

Genes assigned to this bin (3):
- PGR042G2860
- PGR142G0309
- PGR142G4254

Identifier: 8.1.1.1
Parent bin: Polyamine metabolism > putrescine biosynthesis > plastidial/nuclear pathway
